Protoheme biosynthesis in Thermus oshimai JL-2

Class: Porphyrin-containing compound metabolism. Proteins placed by automatic annotation (unreviewed entries).

Sub-pathway: protoheme from protoporphyrin-IX
Step 1 of 1: protoporphyrin ferrochelatase (EC 4.98.1.1); coproporphyrin ferrochelatase (EC 4.99.1.9). Genes: hemH (Theos_1369, K7QVB1)
  heme b + 2 H(+) = protoporphyrin IX + Fe(2+) [RHEA:22584]
  Fe-coproporphyrin III + 2 H(+) = coproporphyrin III + Fe(2+) [RHEA:49572]

Not placed at a step:
Member: coproporphyrinogen III oxidase (coproporphyrin-forming) (EC 1.3.3.15). Genes: Theos_1370 (K7RJ09)
  coproporphyrinogen III + 3 O2 = coproporphyrin III + 3 H2O2 [RHEA:43436]
